# Carbapenem biosynthesis - Bacillus selenitireducens
KEGG pathway bse00332
Organism: Bacillus selenitireducens (Prokaryotes > Bacteria > Bacilli > Salisediminibacterium)
Genes are placed on KEGG's reference pathway by orthology. The organism may not use every step.
Class: Metabolism > Biosynthesis of other secondary metabolites

Carbapenems are broad-spectrum beta-lactam antibiotics, which are often considered as the antibiotics of last resort. A naturally occurring carbapenem, thienamycin, was first discovered in Streptomyces cattleya. This diagram shows how a simple carbapenem, carbapenem-3-carboxylate, is synthesized from malonyl-CoA and pyrroline-5-carboxylate. For structurally complex carbapenems, such as thienamycin, olivanic acid, epi-thienamycin and carbapenems of the OA-6129 group, uncertainty remains about the mechanism and timing for the inversion of the C-5 carbapenam bridgehead, the desaturation of the C-2/C-3 bond and the attachment of the C-2 and C-6 side chains.

Reactions
  L-Glutamate => L-Glutamyl 5-phosphate. ATP + L-Glutamate <=> ADP + L-Glutamyl 5-phosphate (R00239, EC 2.7.2.11). Catalysed by glutamate 5-kinase: Bsel_1946.
  L-Glutamyl 5-phosphate => L-Glutamate 5-semialdehyde. L-Glutamate 5-semialdehyde + Orthophosphate + NADP+ <=> L-Glutamyl 5-phosphate + NADPH + H+ (R03313, EC 1.2.1.41). Catalysed by glutamate-5-semialdehyde dehydrogenase: Bsel_1947.
